Organism: Aspergillus ellipticus CBS 707.79. Proteins placed by automatic annotation (unreviewed entries).

Sub-pathway: dehydro-D-arabinono-1,4-lactone from D-arabinose
Step 2 of 2: D-arabinono-1,4-lactone oxidase (EC 1.1.3.37). Genes: BO71DRAFT_202661 (A0A319DN04)
  D-arabinono-1,4-lactone + O2 = dehydro-D-arabinono-1,4-lactone + H2O2 + H(+) [RHEA:23756]

Pathway: D-erythroascorbate biosynthesis (cofactor biosynthesis) in Aspergillus ellipticus CBS 707.79.
